Carbohydrate-active enzymes of one genome, by CAZy family (locus or protein name [GenBank protein]).
Glycoside Hydrolases (GH) in 45 proteins; GlycosylTransferases (GT) in 42 proteins; Carbohydrate Esterases (CE) in 3 proteins; Carbohydrate-Binding Modules (CBM) in 12 proteins

GH1
  AU37_18555 [AHP75898.1]
  AU37_14720 [AHP75166.1]
GH3
  AU37_09530 [AHP74183.1]
  AU37_10925 [AHP74446.1]
GH4
  AU37_08945 [AHP74075.1]
GH8
  AU37_17740 [AHP75743.1]
GH13
  AU37_07725 [AHP73841.1]
  AU37_18000 (MalS) [AHP75792.1]
  AU37_21710 [AHP76478.1]
  AU37_05395 [AHP73403.1]
GH18+CBM5
  AU37_00080 [AHP72398.1]
GH19
  AU37_05970 (fragment) [AHP73513.1]
GH19+CBM73
  AU37_01190 [AHP72617.1]
GH23
  AU37_12910 [AHP74822.1]
  AU37_22410 [AHP76601.1]
  AU37_06355 (EmtA) [AHP73583.1]
  AU37_13815 [AHP74991.1]
GH23+CBM50+CBM50
  AU37_01325 (MltD) [AHP72638.1]
GH24
  AU37_23010 [AHP76709.1]
  AU37_22750 (fragment) [AHP76664.1]
  AU37_17680 (fragment) [AHP75731.1]
  AU37_05900 [AHP73500.1]
GH31
  AU37_19690 [AHP76104.1]
  AU37_18420 [AHP75876.1]
  AU37_00205 [AHP72422.1]
GH33
  AU37_09325 [AHP74144.1]
GH37
  AU37_06370 (TreA) [AHP73586.1]
  AU37_17670 (TreF) [AHP75729.1]
GH43
  AU37_00750 [AHP72530.1]
GH73
  AU37_09665 (FlgJ) [AHP74210.1]
GH77
  AU37_17225 (MalQ) [AHP75643.1]
GH102
  AU37_14390 (MltA) [AHP75105.1]
GH103
  AU37_13585 [AHP74946.1]
GH105
  AU37_05645 [AHP73450.1]
GH108
  AU37_07195 [AHP73740.1]
  AU37_00070 [AHP72396.1]
GH127
  AU37_18075 [AHP75807.1]
GH186
  AU37_09825 (MdoG) [AHP74241.1]
  AU37_07385 (MdoD) [AHP73775.1]
GHnc
  AU37_18650 [AHP75915.1]
GT1
  AU37_13295 [AHP74894.1]
GT2
  AU37_10525 [AHP74368.1]
  AU37_10680 [AHP74399.1]
  AU37_10535 [AHP74370.1]
  AU37_10660 [AHP74395.1]
  AU37_11535 [AHP74561.1]
  AU37_18215 [AHP75835.1]
  AU37_09820 [AHP74240.1]
  AU37_02730 [AHP72903.1]
  AU37_12045 (short fragment) [AHP74658.1]
  AU37_17750 (BcsA) [AHP75745.1]
GT4
  AU37_18290 [AHP75850.1]
  AU37_10605 [AHP74384.1]
  AU37_10635 [AHP74390.1]
  AU37_18250 [AHP75842.1]
  AU37_18275 [AHP75847.1]
  AU37_10530 [AHP74369.1]
GT5
  AU37_17330 (GlgA) [AHP75663.1]
GT8
  AU37_18265 [AHP75845.1]
  AU37_18270 [AHP75846.1]
GT9
  AU37_18235 [AHP75839.1]
  AU37_18240 [AHP75840.1]
  AU37_18295 [AHP75851.1]
GT19
  AU37_01170 (LpxB) [AHP72613.1]
GT20
  AU37_05565 [AHP73434.1]
GT26
  AU37_19265 [AHP76031.1]
GT28
  AU37_00640 (MurG) [AHP72508.1]
GT30
  AU37_18300 [AHP75852.1]
GT35
  AU37_17230 [AHP75644.1]
  AU37_17325 [AHP75662.1]
GT51
  AU37_00970 (MrcB) [AHP72573.1]
  AU37_12735 [AHP74788.1]
  AU37_16295 (MtgA) [AHP75467.1]
  AU37_17125 (MrcA) [AHP75623.1]
GT56
  AU37_19255 [AHP76029.1]
GT73
  AU37_18255 [AHP75843.1]
GT119
  AU37_00635 [AHP72507.1]
  AU37_03105 [AHP72977.1]
GT120
  AU37_19260 [AHP76030.1]
GT121
  AU37_18245 [AHP75841.1]
GTnc
  AU37_10670 [AHP74397.1]
  AU37_20420 [AHP76235.1]
CE8
  AU37_03790 [AHP73095.1]
CE9
  AU37_03330 (NagA) [AHP73014.1]
CE11
  AU37_00670 (LpxC) [AHP72514.1]
CBM34+GH13
  AU37_01950 [AHP72754.1]
CBM48+GH13
  AU37_07730 [AHP73842.1]
  AU37_07720 [AHP73840.1]
  AU37_17345 [AHP75666.1]
  AU37_17340 [AHP75665.1]
CBM50
  AU37_14050 (NlpD) [AHP75037.1]
  AU37_05750 [AHP73471.1]
  AU37_14650 [AHP75152.1]
  AU37_13400 [AHP74915.1]

Together, these records describe Salmonella enterica subsp. enterica serovar Enteritidis str. EC20090193.